Organism: Elaeis guineensis
Source: MapMan bin assignment (PLAZA 5.0)

Genes assigned to this bin (3):
- p5.00_sc00033_p0090
- p5.00_sc00116_p0109
- p5.00_sc00293_p0004

MapMan bin: Amino acid metabolism > biosynthesis > shikimate family > phenylalanine and tyrosine > arogenate dehydrogenase (ADH)
Identifier: 4.1.5.2.3
Parent bin: Amino acid metabolism > biosynthesis > shikimate family > phenylalanine and tyrosine
